Organism: Desulfocicer vacuolatum DSM 3385. Proteins placed by automatic annotation (unreviewed entries).

Sub-pathway: (S)-tetrahydrodipicolinate from L-aspartate
Step 1 of 4: aspartate kinase (EC 2.7.2.4). Genes: SAMN02746065_10130 (A0A1W1YHM0), SAMN02746065_12061 (A0A1W2DTP3)
  L-aspartate + ATP = 4-phospho-L-aspartate + ADP [RHEA:23776]
Step 2 of 4: aspartate-semialdehyde dehydrogenase (EC 1.2.1.11). Genes: asd (SAMN02746065_12255, A0A1W2E027)
  L-aspartate 4-semialdehyde + phosphate + NADP(+) = 4-phospho-L-aspartate + NADPH + H(+) [RHEA:24284]
Step 3 of 4: 4-hydroxy-tetrahydrodipicolinate synthase (EC 4.3.3.7). Genes: dapA (SAMN02746065_104144, A0A1W2A6M7)
  L-aspartate 4-semialdehyde + pyruvate = (2S,4S)-4-hydroxy-2,3,4,5-tetrahydrodipicolinate + H2O + H(+) [RHEA:34171]

Sub-pathway: LL-2,6-diaminopimelate from (S)-tetrahydrodipicolinate (aminotransferase route)
Step 1 of 1: LL-diaminopimelate aminotransferase (EC 2.6.1.83). Genes: SAMN02746065_104170 (A0A1W2A6M6), SAMN02746065_11426 (A0A1W2CWS1)
  (2S,6S)-2,6-diaminopimelate + 2-oxoglutarate = (S)-2,3,4,5-tetrahydrodipicolinate + L-glutamate + H2O + H(+) [RHEA:23988]

Sub-pathway: DL-2,6-diaminopimelate from LL-2,6-diaminopimelate
Step 1 of 1: diaminopimelate epimerase (EC 5.1.1.7). Genes: dapF (SAMN02746065_109157, A0A1W2BUM2)
  (2S,6S)-2,6-diaminopimelate = meso-2,6-diaminopimelate [RHEA:15393]

Pathway: L-lysine biosynthesis via DAP pathway (amino-acid biosynthesis) in Desulfocicer vacuolatum DSM 3385.
